One subsystem of EMBL GEMs Xanthomonas oryzae pv oryzae PXO99A, a genome-scale metabolic model of Xanthomonas oryzae pv oryzae PXO99A: 3 reactions and 3 genes.
The model file names no subsystems; reactions are grouped by the subsystem or pathway that their identifiers have in BiGG, VMH, KEGG or MetaCyc, so a group may be only a fragment of its pathway.

1. HPA permease
   H+ [periplasm] + 3 Hydroxyphenylacetic acid [periplasm] -> H+ [cytosol] + 3 Hydroxyphenylacetic acid [cytosol]
   Genes: WP_011409432.1 or WP_041182839.1

2. HPA monooxygenase, EC 1.14.14.9
   H+ + Nicotinamide adenine dinucleotide - reduced + O2 + 3 Hydroxyphenylacetic acid -> H2O + Nicotinamide adenine dinucleotide + 3-4-Dihydroxyphenylacetate  (cytosol)

3. Phenylacetic acid transport via outer membrane porin
   Phenylacetic acid [extracellular space] <-> Phenylacetic acid [periplasm]
   Genes: WP_011260318.1

Subsystem: Aromatic Acid Breakdown